[NiFe] hydrogenase maturation in Prosthecochloris aestuarii DSM 271

Class: Protein modification. Proteins placed by automatic annotation (unreviewed entries).

Member. Genes: Paes_1643 (B4S9J1)
  C-terminal L-cysteinyl-[HypE protein] + carbamoyl phosphate + ATP + H2O = C-terminal S-carboxamide-L-cysteinyl-[HypE protein] + AMP + phosphate + diphosphate + H(+) [RHEA:55636]
